Organism: Roseococcus microcysteis NIBR12, genome GCF_014764365.1 (Alphaproteobacteria); 4 of 8 orthologous groups of one pathway present.

- Rpe, Ribulose-5-phosphate 3-epimerase (COG0036; EC 5.1.3.1): ICW72_RS16180 (WP_191086296.1, 219 aa)
  D-ribulose 5-phosphate = D-xylulose 5-phosphate
- RpiB, Ribose 5-phosphate isomerase B (COG0698; EC 5.3.1.6): ICW72_RS05375 (WP_191085281.1, 144 aa)
  aldehydo-D-ribose 5-phosphate = D-ribulose 5-phosphate
- TktA, Transketolase (COG0021; EC 2.2.1.1): ICW72_RS12115 (WP_223880973.1, 648 aa)
  D-sedoheptulose 7-phosphate + D-glyceraldehyde 3-phosphate = aldehydo-D-ribose 5-phosphate + D-xylulose 5-phosphate
- TalB, Transaldolase (COG0176; EC 2.2.1.2): ICW72_RS12125 (WP_191082941.1, 217 aa)
  D-sedoheptulose 7-phosphate + D-glyceraldehyde 3-phosphate = D-erythrose 4-phosphate + beta-D-fructose 6-phosphate
Not found in this genome: Zwf (COG0364), Pgl (COG0363), Gnd (COG0362), RpiA (COG0120)

Pathway or system: Pentose phosphate pathway.
